# Glyoxylate and dicarboxylate metabolism - Paludisphaera borealis
KEGG pathway pbor00630
Organism: Paludisphaera borealis (Prokaryotes > Bacteria > Planctomycetota > Paludisphaera)
Derived from the reference map by orthology, which does not show that the pathway is active here.
Class: Metabolism > Carbohydrate metabolism

Propanoyl-CoA metabolism, propanoyl-CoA => succinyl-CoA (module M00741, complete in this genome)
1. Propanoyl-CoA => (S)-Methylmalonyl-CoA. ATP + Propanoyl-CoA + HCO3- <=> ADP + Orthophosphate + (S)-Methylmalonyl-CoA (R01859, EC 6.4.1.3). Catalysed by propionyl-CoA carboxylase alpha subunit: accA1 (BSF38_02042); propionyl-CoA carboxylase beta subunit: pccB (BSF38_02043).
2. (S)-Methylmalonyl-CoA => (R)-Methylmalonyl-CoA. (R)-Methylmalonyl-CoA <=> (S)-Methylmalonyl-CoA (R02765, EC 5.1.99.1). Catalysed by methylmalonyl-CoA/ethylmalonyl-CoA epimerase: BSF38_02054.
3. (R)-Methylmalonyl-CoA <=> Succinyl-CoA (R00833, EC 5.4.99.2). Catalysed by methylmalonyl-CoA mutase: scpA (BSF38_02046).

Glyoxylate cycle (module M00012, partly present)
1. Acetyl-CoA + Oxaloacetate <=> Citrate. Citrate + CoA <=> Acetyl-CoA + H2O + Oxaloacetate (R00351, EC 2.3.3.1). Catalysed by citrate synthase: gltA2 (BSF38_04372).
2. Citrate <=> cis-Aconitate. Citrate <=> cis-Aconitate + H2O (R01325, EC 4.2.1.3). Catalysed by aconitate hydratase A / 2-methylisocitrate dehydratase: acn (BSF38_05005).
3. cis-Aconitate <=> Isocitrate. Isocitrate <=> cis-Aconitate + H2O (R01900, EC 4.2.1.3). Catalysed by aconitate hydratase A / 2-methylisocitrate dehydratase: acn.
4. Isocitrate => Glyoxylate. Reaction R00479. No gene is listed for this step.
5. Acetyl-CoA + Glyoxylate => (S)-Malate. Reaction R00472 or R00473 then R10612. No gene is listed for this step.
6. (S)-Malate <=> Oxaloacetate. (S)-Malate + NAD+ <=> Oxaloacetate + NADH + H+ (R00342, EC 1.1.1.37). Catalysed by malate dehydrogenase: mdh (BSF38_02841).

Further reactions
  Acetyl-CoA => Acetoacetyl-CoA. 2 Acetyl-CoA <=> CoA + Acetoacetyl-CoA (R00238, EC 2.3.1.9). Catalysed by acetyl-CoA C-acetyltransferase: thlA (BSF38_02041).
  (2S)-Ethylmalonyl-CoA <=> (2R)-Ethylmalonyl-CoA (R09979, EC 5.1.99.1). Catalysed by methylmalonyl-CoA/ethylmalonyl-CoA epimerase: BSF38_02054.
  Glycolate + Oxygen <=> Glyoxylate + Hydrogen peroxide (R00475, EC 1.1.3.15). Catalysed by glycolate dehydrogenase FAD-linked subunit: BSF38_04434; glycolate dehydrogenase FAD-binding subunit: BSF38_04436; glycolate dehydrogenase iron-sulfur subunit: lutA_2 (BSF38_04437).
  Hydrogen peroxide => Oxygen. 2 Hydrogen peroxide <=> Oxygen + 2 H2O (R00009, EC 1.11.1.6). Catalysed by catalase: katE (BSF38_03355).
  Glycine => L-Serine. 5,10-Methylenetetrahydrofolate + Glycine + H2O <=> Tetrahydrofolate + L-Serine (R00945, EC 2.1.2.1). Catalysed by glycine hydroxymethyltransferase: glyA (BSF38_01036).
  Hydroxypyruvate => D-Glycerate. D-Glycerate + NAD+ <=> Hydroxypyruvate + NADH + H+ (R01388, EC 1.1.1.29). Catalysed by glycerate dehydrogenase: hprA_1 (BSF38_00861).
  Glycine => Ammonia. Glycine + Tetrahydrofolate + NAD+ <=> 5,10-Methylenetetrahydrofolate + Ammonia + CO2 + NADH + H+ (R01221, EC 1.4.1.27). Catalysed by glycine cleavage system P protein (glycine dehydrogenase) subunit 1: gcvPA (BSF38_01785); glycine cleavage system P protein (glycine dehydrogenase) subunit 2: gcvPB (BSF38_01786); dihydrolipoyl dehydrogenase: lpd3_2 (BSF38_05552), lpd3_1 (BSF38_04416); glycine cleavage system T protein (aminomethyltransferase): gcvT_1 (BSF38_01783); glycine cleavage system H protein: gcvH (BSF38_01784).
  Oxalate => Formate. Oxalate <=> Formate + CO2 (R00522, EC 4.1.1.2). Catalysed by oxalate decarboxylase: oxdD (BSF38_05629).
  Formate <=> CO2. Formate + NAD+ <=> H+ + CO2 + NADH (R00519, EC 1.17.1.9). Catalysed by formate dehydrogenase major subunit: BSF38_04859.
  Glycolate => Glyoxylate. Glycolate + Acceptor <=> Glyoxylate + Reduced acceptor (R00476, EC 1.1.99.14). Catalysed by glycolate dehydrogenase FAD-linked subunit: BSF38_04434; glycolate dehydrogenase FAD-binding subunit: BSF38_04436; glycolate dehydrogenase iron-sulfur subunit: lutA_2.
  Glycolate <=> Glyoxylate. Glycolate + NAD+ <=> Glyoxylate + NADH + H+ (R00717, EC 1.1.1.29). Catalysed by glycerate dehydrogenase: hprA_1.
  L-Glutamate => L-Glutamine. ATP + L-Glutamate + Ammonia <=> ADP + Orthophosphate + L-Glutamine (R00253, EC 6.3.1.2). Catalysed by glutamine synthetase: glnA_1 (BSF38_00892), glnA_2 (BSF38_01592).
  Hydroxypyruvate <=> 2-Hydroxy-3-oxopropanoate (R01394, EC 5.3.1.22). Catalysed by hydroxypyruvate isomerase: hyi_1 (BSF38_00611).
  D-Glycerate => 2-Phospho-D-glycerate. D-Glycerate + ATP <=> 2-Phospho-D-glycerate + ADP (R08572, EC 2.7.1.165). Catalysed by glycerate 2-kinase: garK (BSF38_04965).
  Acetate => Acetyl-CoA. ATP + Acetate + CoA <=> AMP + Diphosphate + Acetyl-CoA (R00235, EC 6.2.1.1). Catalysed by acetyl-CoA synthetase: acsA (BSF38_04840), acs (BSF38_05049).
  4-Hydroxy-2-oxoglutarate <=> Pyruvate + Glyoxylate (R00470, EC 4.1.3.42). Catalysed by 2-dehydro-3-deoxyphosphogluconate aldolase / (4S)-4-hydroxy-2-oxoglutarate aldolase: kdgA (BSF38_02844).
  N-Formylderivatives => Formate. Formamide + H2O <=> Formate + Ammonia (R00524, EC 3.5.1.49). Catalysed by formamidase: amdA (BSF38_05669).

Modules complete in this genome
  Propanoyl-CoA metabolism, propanoyl-CoA => succinyl-CoA (M00741)
  Glycine cleavage system (M00621)
